Siroheme biosynthesis in Candidatus Accumulibacter phosphatis

Class: Porphyrin-containing compound metabolism. Proteins placed by automatic annotation (unreviewed entries).

Other members. Genes: ACCUM_2401 (A0A5S4ER44)
